spermidine biosynthesis I

Organism: Prunus avium
Source: SweetcherryCyc enzyme list, placed on PMN pathways by enzyme name (computationally predicted pathway/genome database)

Identifier: BSUBPOLYAMSYN-PWY
Synonyms: arginine degradation to spermidine; spermidine biosynthesis
Pathway class: Spermidine Biosynthesis
Part of: L-methionine salvage cycle I (bacteria and plants); superpathway of polyamine biosynthesis II; superpathway of polyamine biosynthesis
Linked pathways: putrescine -> putrescine biosynthesis I -> putrescine biosynthesis III; S-adenosyl-L-methionine -> S-adenosyl-L-methionine biosynthesis
Evidence in the reference record: experimental

Summary (from the reference record of this pathway):
General Information: The polyamines (the most common of which are putrescine, spermidine and spermine) are a group of positively charged organic polycations that are involved in many biological processes, including binding to nucleic acids, stabilizing membranes, and stimulating several enzymes. In plants, polyamines have been involved in senescence and morphogenesis [PMID 11537482]. Their specific molecular functions in vivo are however not yet fully understood. putrescine and spermidine are found in all life forms, and spermine is found mostly in eukaryotes. spermidine is formed by the addition of a propylamine moiety to putrescine, catalyzed by an aminopropyltransferase termed spermidine synthase. The propylamine group is transferred from S-adenosyl 3-(methylthio)propylamine, which is produced by the action of the pyruvoyl-containing enzyme adenosylmethionine decarboxylase. The other product of the aminopropyltransferase reaction is S-methyl-5'-thioadenosine (MTA), which is recycled back to L-methionine.

Steps:
1. S-adenosyl-L-methionine + H+ => S-adenosyl 3-(methylsulfanyl)propylamine + CO2 (EC 4.1.1.50; SAMDECARB-RXN)
   enzyme: S-adenosylmethionine decarboxylase, encoded by PAV_SC0000184.1_G030.1.MK, PAV_SC0000588.1_G480.1.MK
2. putrescine + S-adenosyl 3-(methylsulfanyl)propylamine => H+ + spermidine + S-methyl-5'-thioadenosine (EC 2.5.1.16; SPERMIDINESYN-RXN)
   enzyme: spermidine synthase, encoded by PAV_SC0000069.1_G180.1.MK, PAV_SC0001309.1_G610.1.MK, PAV_SC0001309.1_G620.1.MK, PAV_SC0001335.1_G040.1.MK, PAV_SC0000354.1_G280.1.MK, PAV_SC0000419.1_G110.1.MK, PAV_SC0003905.1_G070.1.BR

Genes (9): BUD2, PAV_SC0000588.1_G480.1.MK, PAV_SC0000069.1_G180.1.MK, PAV_SC0001309.1_G610.1.MK, PAV_SC0001309.1_G620.1.MK, SPDS3, PAV_SC0000354.1_G280.1.MK, PAV_SC0000419.1_G110.1.MK, PAV_SC0003905.1_G070.1.BR
